juniperonate biosynthesis in Globisporangium ultimum
Subsystem of 16bestgem Pythium ultimum, a genome-scale metabolic model of Globisporangium ultimum. It holds 4 reactions and 16 genes.

1. RXN-13441
   malonyl-CoA + α-linolenoyl-CoA + H+ => (11Z,14Z,17Z)-3-oxoicosatrienoyl-CoA + CoA + CO2  (cytosol)
   Genes: (PYU1_T009911 and PYU1_T010362) or (PYU1_T013462) or (PYU1_T009356 and PYU1_T000403 and PYU1_T006548) or (PYU1_T008801) or (PYU1_T009356 and PYU1_T006548) or (PYU1_T000403)

2. RXN-12994
   (11Z,14Z,17Z)-3-oxoicosatrienoyl-CoA + NAD(P)H + H+ => (3R,11Z,14Z,17Z)-3-hydroxyicosatrienoyl-CoA + NAD(P)+  (cytosol)
   Genes: (PYU1_T012767) or (PYU1_T004641 and PYU1_T004642 and PYU1_T004640)

3. RXN-13001
   (3R,11Z,14Z,17Z)-3-hydroxyicosatrienoyl-CoA => (2E,11Z,14Z,17Z)-icosatetraenoyl-CoA + H2O  (cytosol)
   Genes: PYU1_T014262

4. RXN-12997
   (2E,11Z,14Z,17Z)-icosatetraenoyl-CoA + NADH + H+ => (11Z,14Z,17Z)-icosatrienoyl-CoA + NAD+  (cytosol)
   Genes: (PYU1_T011497) or (PYU1_T012420) or (PYU1_T012418) or (PYU1_T001720)

Genes: PYU1_T012767, PYU1_T004641, PYU1_T004642, PYU1_T004640, PYU1_T011497, PYU1_T012420, PYU1_T012418, PYU1_T001720, PYU1_T014262, PYU1_T009911, PYU1_T010362, PYU1_T013462, PYU1_T009356, PYU1_T000403, PYU1_T006548, PYU1_T008801